RNA processing > pre-mRNA splicing > spliceosome-associated non-snRNP factor activities > splicing factor (PTB)
Acer truncatum, MapMan bin assignment (PLAZA 5.0)

Identifier: 16.2.6.7
Parent bin: RNA processing > pre-mRNA splicing > spliceosome-associated non-snRNP factor activities

Genes assigned to this bin (2):
- Atru.chr1.244
- Atru.chr8.287
